# Platinum drug resistance - Mus caroli (Ryukyu mouse)
KEGG pathway mcal01524
Organism: Mus caroli (Ryukyu mouse) (Eukaryotes > Animals > Mammals > Rodents)
Projected from a reference pathway through KEGG orthologs, so not all of it need apply to this organism.
Class: Human Diseases > Drug resistance: antineoplastic

[Interactions and regulation (reference wiring, genes placed by orthology)]
110293174 [CDKN2A] inhibits Mdm2.
Mdm2 inhibits Tp53.
Tp53 induces expression of Fas, Bax, Bak1, Pmaip1 and Bbc3 (this link is lost in the disease state).
Faslg activates Fas.
Fas activates Fadd.
Fadd activates Casp8.
Casp8 activates Casp3.
Casp8 activates Atm and Tp53 by phosphorylation.
Atm activates Tp53 by phosphorylation.
Erbb2 activates Pik3ca group (Pik3ca, Pik3cd, Pik3cb, Pik3r3, Pik3r2, Pik3r1).
Erbb2 indirectly activates Mapk3/Mapk1.
Pik3ca group activates Pdpk1.
Pdpk1 activates Akt3/Akt2/Akt1.
Akt3/Akt2/Akt1 activates Cdkn1a by phosphorylation.
Akt3/Akt2/Akt1 inhibits Bad and Casp9 by phosphorylation.
Akt3/Akt2/Akt1 indirectly activates Birc2 group (Birc2, Xiap, Birc5, 110302303 [BIRC2_3]).
Birc2 group inhibits Casp3 and Casp9.
Casp9 activates Casp3.
Cdkn1a inhibits Casp3 and Map3k5.
Bad inhibits Bcl2l1 and Bcl2.
Bcl2 inhibits Bax and Bak1.
Bcl2l1 inhibits Bax and Bak1.
Mapk3/Mapk1 inhibits Bad by phosphorylation.
Cycs/110303728 [CYC]/110309371 [CYC] binds Apaf1.
The complex of Apaf1 + Cycs/110303728 [CYC]/110309371 [CYC] activates Casp9.
Pmaip1 inhibits Bcl2l1 and Bcl2.
Bbc3 inhibits Bcl2l1 and Bcl2.

[Genes]
110284504: glutathione S-transferase [K00799; EC 2.5.1.18]
Gsto1 (110285527): glutathione S-transferase omega-1 [K00799; EC 2.5.1.18]
110285529: glutathione S-transferase [K00799; EC 2.5.1.18]
110288966: glutathione S-transferase [K00799; EC 2.5.1.18]
Gstm3 (110290673): glutathione S-transferase Mu 3 [K00799; EC 2.5.1.18]
110291409: glutathione S-transferase [K00799; EC 2.5.1.18]
110291410: glutathione S-transferase [K00799; EC 2.5.1.18]
110291412: glutathione S-transferase [K00799; EC 2.5.1.18]
110291414: glutathione S-transferase [K00799; EC 2.5.1.18]
110291415: glutathione S-transferase [K00799; EC 2.5.1.18]
110291416: glutathione S-transferase [K00799; EC 2.5.1.18]
Gstm4 (110291417): glutathione S-transferase [K00799; EC 2.5.1.18]
Mgst2 (110291754): microsomal glutathione S-transferase 2 [K00799; EC 2.5.1.18]
Mgst3 (110294358): microsomal glutathione S-transferase 3 [K00799; EC 2.5.1.18]
Mgst1 (110296158): microsomal glutathione S-transferase 1 isoform X1 [K00799; EC 2.5.1.18]
110301652: glutathione S-transferase [K00799; EC 2.5.1.18]
110301653: glutathione S-transferase [K00799; EC 2.5.1.18]
110301654: glutathione S-transferase [K00799; EC 2.5.1.18]
110302042: glutathione S-transferase [K00799; EC 2.5.1.18]
110302372: glutathione S-transferase [K00799; EC 2.5.1.18]
110303140: glutathione S-transferase [K00799; EC 2.5.1.18]
Gstt2b (110303152): glutathione S-transferase [K00799; EC 2.5.1.18]
110303153: glutathione S-transferase [K00799; EC 2.5.1.18]
110303154: glutathione S-transferase [K00799; EC 2.5.1.18]
Pik3ca (110290798): phosphatidylinositol 4,5-bisphosphate 3-kinase catalytic subunit alpha isoform [K00922; EC 2.7.1.153]
Pik3cd (110292183): phosphatidylinositol 4,5-bisphosphate 3-kinase catalytic subunit delta isoform isoform X1 [K00922; EC 2.7.1.153]
Pik3cb (110301355): phosphatidylinositol 4,5-bisphosphate 3-kinase catalytic subunit beta isoform [K00922; EC 2.7.1.153]
Apaf1 (110302801): apoptotic protease-activating factor 1 isoform X1 [K02084]
Bad (110285481): bcl2-associated agonist of cell death isoform X1 [K02158]
Bax (110297919): apoptosis regulator BAX isoform X1 [K02159]
Bcl2 (110302433): apoptosis regulator Bcl-2 [K02161]
Casp3 (110299851): caspase-3 [K02187; EC 3.4.22.56]
Rev3l (110302800): DNA polymerase zeta [K02350; EC 2.7.7.7]
Fadd (110298222): FAS-associated death domain protein [K02373]
Pik3r3 (110292624): phosphatidylinositol 3-kinase regulatory subunit gamma [K02649]
Pik3r2 (110299855): phosphatidylinositol 3-kinase regulatory subunit beta isoform X1 [K02649]
Pik3r1 (110308009): phosphatidylinositol 3-kinase regulatory subunit alpha isoform X1 [K02649]
Top2a (110304558): LOW QUALITY PROTEIN: DNA topoisomerase 2-alpha [K03164; EC 5.6.2.2]
110306600: LOW QUALITY PROTEIN: DNA topoisomerase 2-alpha-like [K03164; EC 5.6.2.2]
Top2b (110309197): DNA topoisomerase 2-beta [K03164; EC 5.6.2.2]
Polh (110312680): DNA polymerase eta [K03509; EC 2.7.7.7]
Mapk3 (110297836): mitogen-activated protein kinase 3 [K04371; EC 2.7.11.24]
Mapk1 (110311382): mitogen-activated protein kinase 1 [K04371; EC 2.7.11.24]
Faslg (110300709): tumor necrosis factor ligand superfamily member 6 isoform X1 [K04389]
Fas (110285655): tumor necrosis factor receptor superfamily member 6 isoform X1 [K04390]
Casp8 (110291975): caspase-8 [K04398; EC 3.4.22.61]
Casp9 (110293440): caspase-9 [K04399; EC 3.4.22.62]
Map3k5 (110303338): mitogen-activated protein kinase kinase kinase 5 [K04426; EC 2.7.11.25]
Tp53 (110305297): cellular tumor antigen p53 isoform X1 [K04451]
Akt3 (110294471): RAC-gamma serine/threonine-protein kinase isoform X1 [K04456; EC 2.7.11.1]
Akt2 (110297609): RAC-beta serine/threonine-protein kinase [K04456; EC 2.7.11.1]
Akt1 (110307022): RAC-alpha serine/threonine-protein kinase isoform X1 [K04456; EC 2.7.11.1]
Bcl2l1 (110288823): bcl-2-like protein 1 [K04570]
Xiap (110286671): E3 ubiquitin-protein ligase XIAP isoform X1 [K04725; EC 2.3.2.27]
Atm (110301441): serine-protein kinase ATM [K04728; EC 2.7.11.1]
Erbb2 (110304771): receptor tyrosine-protein kinase erbB-2 [K05083; EC 2.7.10.1]
Abcc2 (110285325): canalicular multispecific organic anion transporter 1 [K05666]
Pdpk1 (110312395): 3-phosphoinositide-dependent protein kinase 1 isoform X1 [K06276; EC 2.7.11.1]
110293174: cyclin-dependent kinase inhibitor 2A [K06621]
Cdkn1a (110283679): cyclin-dependent kinase inhibitor 1 [K06625]
Mdm2 (110303712): E3 ubiquitin-protein ligase Mdm2 [K06643; EC 2.3.2.27]
Birc5 (110305684): baculoviral IAP repeat-containing protein 5 [K08731]
Mlh1 (110301878): DNA mismatch repair protein Mlh1 isoform X1 [K08734]
Msh2 (110312708): DNA mismatch repair protein MSH2 [K08735]
Msh3 (110308223): DNA mismatch repair protein MSH3 [K08736]
Msh6 (110284330): DNA mismatch repair protein MSH6 [K08737]
Cycs (110296815): cytochrome c [K08738]
110303728: cytochrome c [K08738]
110309371: cytochrome c [K08738]
Pmaip1 (110285029): phorbol-12-myristate-13-acetate-induced protein 1 [K10131]
Bbc3 (110297909): bcl-2-binding component 3 isoform X1 [K10132]
Brca1 (110304614): breast cancer type 1 susceptibility protein [K10605; EC 2.3.2.27]
Xpa (110292305): DNA repair protein complementing XP-A cells isoform X1 [K10847]
Ercc1 (110297810): DNA excision repair protein ERCC-1 [K10849]
Bak1 (110283660): bcl-2 homologous antagonist/killer [K14021]
Slc31a1 (110292251): solute carrier family 31 (copper transporter), member 1 [K14686]
Birc2 (110301861): baculoviral IAP repeat-containing protein 2 [K16060]
110302303: baculoviral IAP repeat-containing protein 3 [K16060]
Atp7a (110286766): P-type Cu+ transporter [K17686; EC 7.2.2.8]
Atp7b (110300146): P-type Cu+ transporter [K17686; EC 7.2.2.8]
110285868: glutathione S-transferase P [K23790; EC 2.5.1.18]
